Organism: Anaerobiospirillum thomasii. Proteins placed by automatic annotation (unreviewed entries).

Sub-pathway: 5-phospho-alpha-D-ribose 1-diphosphate from D-ribose 5-phosphate (route I)
Step 1 of 1: ribose-phosphate diphosphokinase (EC 2.7.6.1). Genes: prs (NCTC13093_02122, A0A2X0V8B2)
  D-ribose 5-phosphate + ATP = 5-phospho-alpha-D-ribose 1-diphosphate + AMP + H(+) [RHEA:15609]

Pathway: 5-phospho-alpha-D-ribose 1-diphosphate biosynthesis (metabolic intermediate biosynthesis) in Anaerobiospirillum thomasii.
